Tetrahydrofolate biosynthesis in Streptococcus symci

Class: Cofactor biosynthesis. Proteins placed by automatic annotation (unreviewed entries).

Sub-pathway: 2-amino-4-hydroxy-6-hydroxymethyl-7,8-dihydropteridine diphosphate from 7,8-dihydroneopterin triphosphate
Step 4 of 4: 2-amino-4-hydroxy-6-hydroxymethyldihydropteridine diphosphokinase (EC 2.7.6.3); dihydroneopterin aldolase (EC 4.1.2.25). Genes: folB (FJN11_09170, A0A501P9A4)
  6-hydroxymethyl-7,8-dihydropterin + ATP = (7,8-dihydropterin-6-yl)methyl diphosphate + AMP + H(+) [RHEA:11412]
  7,8-dihydroneopterin = 6-hydroxymethyl-7,8-dihydropterin + glycolaldehyde [RHEA:10540]

Sub-pathway: 7,8-dihydrofolate from 2-amino-4-hydroxy-6-hydroxymethyl-7,8-dihydropteridine diphosphate and 4-aminobenzoate
Step 1 of 2: dihydropteroate synthase (EC 2.5.1.15). Genes: folP (FJN11_09185, A0A501P901)
  (7,8-dihydropterin-6-yl)methyl diphosphate + 4-aminobenzoate = 7,8-dihydropteroate + diphosphate [RHEA:19949]

Sub-pathway: 5,6,7,8-tetrahydrofolate from 7,8-dihydrofolate
Step 1 of 1: dihydrofolate reductase (EC 1.5.1.3). Genes: FJN11_06310 (A0A501PA11)
  (6S)-5,6,7,8-tetrahydrofolate + NADP(+) = 7,8-dihydrofolate + NADPH + H(+) [RHEA:15009]
